A KEGG organism pathway
Organism: Podospora pseudocomata (Eukaryotes > Fungi > Ascomycetes > Sordariomycetes)
Derived from the reference map by orthology, which does not show that the pathway is active here.

Reactions:
* GM2 => GM3. GM2 + H2O <=> GM3 + N-Acetyl-D-galactosamine (R06004, EC 3.2.1.52). Catalysed by hexosaminidase: NAG1_1 (87905281).

Other genes on the map:
* QC762_119840 (87906327): uncharacterized protein [K03372; EC 2.3.1.-]

This pathway is Glycosphingolipid biosynthesis - ganglio series - Podospora pseudocomata.
KEGG pathway ppsd00604
Class: Metabolism > Glycan biosynthesis and metabolism
